Organism: Triticum aestivum
Source: MapMan bin assignment (PLAZA 5.0)

Genes assigned to this bin (3):
- LOC123061624 (membrane-bound transcription factor site-2 protease homolog)
- LOC123070245 (membrane-bound transcription factor site-2 protease homolog)
- LOC123078692 (membrane-bound transcription factor site-2 protease homolog)

MapMan bin: Protein modification > targeting peptide maturation > endomembrane system > site-2 protease (S2P)
Identifier: 18.11.1.3
Parent bin: Protein modification > targeting peptide maturation > endomembrane system
